L-proline biosynthesis in Pararhodospirillum oryzae

Class: Amino-acid biosynthesis. Proteins placed by automatic annotation (unreviewed entries).

Sub-pathway: L-glutamate 5-semialdehyde from L-glutamate
Step 1 of 2: glutamate 5-kinase (EC 2.7.2.11). Genes: proB (ROR02_24960, A0A512HA96)
  L-glutamate + ATP = L-glutamyl 5-phosphate + ADP [RHEA:14877]
Step 2 of 2: glutamate-5-semialdehyde dehydrogenase (EC 1.2.1.41). Genes: proA (ROR02_24950, A0A512HA76)
  L-glutamate 5-semialdehyde + phosphate + NADP(+) = L-glutamyl 5-phosphate + NADPH + H(+) [RHEA:19541]

Sub-pathway: L-proline from L-glutamate 5-semialdehyde
Step 1 of 1: pyrroline-5-carboxylate reductase (EC 1.5.1.2). Genes: proC (ROR02_04490, A0A512H4H0)
  L-proline + NADP(+) = (S)-1-pyrroline-5-carboxylate + NADPH + 2 H(+) [RHEA:14109]
  L-proline + NAD(+) = (S)-1-pyrroline-5-carboxylate + NADH + 2 H(+) [RHEA:14105]
